gondoate biosynthesis (anaerobic) in Hapterophycus canaliculatus
Subsystem of phaeogem Hapterophycus canaliculatus MALE, a genome-scale metabolic model of Hapterophycus canaliculatus. It holds 4 reactions and 60 genes.

reaction | equation | compartment | EC | gene rule | PMID
RXN-16629 | an oleoyl-[acp] + a malonyl-[acp] + H+ -> an (11Z)-3-oxo-icos-11-enoyl-[acp] + a soluble [acyl-carrier protein] + CO2 | cytosol | - | (H_canaliculatus_M_contigs23012_1_1 and H_canaliculatus_M_contigs31854_1_1 and H_canaliculatus_M_contigs21923_1_1) or (H_canaliculatus_M_contigs44651_2_1 and H_canaliculatus_M_contigs44651_1_1 and H_canaliculatus_M_contigs24232_1_1 and H_canaliculatus_M_contigs26419_1_1) or (H_canaliculatus_M_contigs12305_1_1 and H_canaliculatus_M_contigs26607_1_1 and H_canaliculatus_M_contigs53453_1_1) or (H_canaliculatus_M_contigs57990_1_1) or (H_canaliculatus_M_contigs23012_1_1 and H_canaliculatus_M_contigs21923_1_1) or (H_canaliculatus_M_contigs12305_1_1) or (H_canaliculatus_M_contigs12305_1_1 and H_canaliculatus_M_contigs26419_1_1 and H_canaliculatus_M_contigs26607_1_1 and H_canaliculatus_M_contigs24232_1_1 and H_canaliculatus_M_contigs44651_1_1 and H_canaliculatus_M_contigs53453_1_1 and H_canaliculatus_M_contigs44651_2_1) or (H_canaliculatus_M_contigs44651_2_1 and H_canaliculatus_M_contigs44651_1_1 and H_canaliculatus_M_contigs24232_1_1) or (H_canaliculatus_M_contigs44651_2_1 and H_canaliculatus_M_contigs44651_1_1) or (H_canaliculatus_M_contigs26419_1_1) or (H_canaliculatus_M_contigs31854_1_1) or (H_canaliculatus_M_contigs23012_1_1) or (H_canaliculatus_M_contigs22384_1_1 and H_canaliculatus_M_contigs12020_1_1) or (H_canaliculatus_M_contigs59654_1_1 and H_canaliculatus_M_contigs3482_2_3 and H_canaliculatus_M_contigs77720_1_1) or (H_canaliculatus_M_contigs43450_1_3) or (H_canaliculatus_M_contigs28414_1_1) or (H_canaliculatus_M_contigs3482_2_3) or (H_canaliculatus_M_contigs50146_2_1 and H_canaliculatus_M_contigs46926_1_2 and H_canaliculatus_M_contigs10999_1_2 and H_canaliculatus_M_contigs38325_1_1 and H_canaliculatus_M_contigs27776_1_1 and H_canaliculatus_M_contigs68012_1_1 and H_canaliculatus_M_contigs62133_1_1 and H_canaliculatus_M_contigs22384_1_1 and H_canaliculatus_M_contigs12020_1_1) or (H_canaliculatus_M_contigs67153_1_1) or (H_canaliculatus_M_contigs44651_1_1) or (H_canaliculatus_M_contigs26607_1_1) or (H_canaliculatus_M_contigs53453_1_1) or (H_canaliculatus_M_contigs60562_1_1) or (H_canaliculatus_M_contigs59235_1_1) | -
RXN-16630 | an (11Z)-3-oxo-icos-11-enoyl-[acp] + NADPH + H+ -> a (3R,11Z)-3-hydroxy-icos-11-enoyl-[acp] + NADP+ | cytosol | - | (H_canaliculatus_M_contigs72591_1_1) or (H_canaliculatus_M_contigs75203_1_1) or (H_canaliculatus_M_contigs11964_1_1) or (H_canaliculatus_M_contigs3313_2_1) or (H_canaliculatus_M_contigs565_1_1) or (H_canaliculatus_M_contigs73919_1_1 and H_canaliculatus_M_contigs70505_1_1 and H_canaliculatus_M_contigs1306_1_1) or (H_canaliculatus_M_contigs17770_1_1 and H_canaliculatus_M_contigs12136_1_1) or (H_canaliculatus_M_contigs12136_1_1) or (H_canaliculatus_M_contigs14304_1_1 and H_canaliculatus_M_contigs43181_1_1) or (H_canaliculatus_M_contigs68020_1_1) or (H_canaliculatus_M_contigs17770_1_1) or (H_canaliculatus_M_contigs43731_1_1 and H_canaliculatus_M_contigs53778_1_1) or (H_canaliculatus_M_contigs43731_1_1 and H_canaliculatus_M_contigs73919_1_1 and H_canaliculatus_M_contigs68020_1_1 and H_canaliculatus_M_contigs70505_1_1 and H_canaliculatus_M_contigs1306_1_1 and H_canaliculatus_M_contigs53778_1_1) or (H_canaliculatus_M_contigs17481_2_1) or (H_canaliculatus_M_contigs73919_1_1 and H_canaliculatus_M_contigs1306_1_1) or (H_canaliculatus_M_contigs185_1_1) or (H_canaliculatus_M_contigs1306_1_1) or (H_canaliculatus_M_contigs10334_1_1) or (H_canaliculatus_M_contigs1487_1_1) or (H_canaliculatus_M_contigs3313_2_1 and H_canaliculatus_M_contigs25390_1_1) or (H_canaliculatus_M_contigs43731_1_1) or (H_canaliculatus_M_contigs62552_1_1 and H_canaliculatus_M_contigs15577_1_1 and H_canaliculatus_M_contigs565_1_1 and H_canaliculatus_M_contigs34203_1_1) or (H_canaliculatus_M_contigs10722_2_1) or (H_canaliculatus_M_contigs57898_1_1) | -
RXN-16631 | a (3R,11Z)-3-hydroxy-icos-11-enoyl-[acp] -> a (2E,11Z)-icosa-2,11-dienoyl-[acp] + H2O | cytosol | - | H_canaliculatus_M_contigs6846_1_2 and H_canaliculatus_M_contigs17787_1_1 | -
RXN-16632 | a (2E,11Z)-icosa-2,11-dienoyl-[acp] + NADH + H+ -> a gondoyl-[acp] + NAD+ | cytosol | - | (H_canaliculatus_M_contigs28239_1_1) or (H_canaliculatus_M_contigs11596_3_1) or (H_canaliculatus_M_contigs44067_1_1 and H_canaliculatus_M_contigs11596_3_1 and H_canaliculatus_M_contigs50480_1_1) or (H_canaliculatus_M_contigs44067_1_1 and H_canaliculatus_M_contigs50480_1_1) or (H_canaliculatus_M_contigs4360_1_2) | -

Genes: H_canaliculatus_M_contigs23012_1_1, H_canaliculatus_M_contigs31854_1_1, H_canaliculatus_M_contigs21923_1_1, H_canaliculatus_M_contigs44651_2_1, H_canaliculatus_M_contigs44651_1_1, H_canaliculatus_M_contigs24232_1_1, H_canaliculatus_M_contigs26419_1_1, H_canaliculatus_M_contigs12305_1_1, H_canaliculatus_M_contigs26607_1_1, H_canaliculatus_M_contigs53453_1_1, H_canaliculatus_M_contigs57990_1_1, H_canaliculatus_M_contigs22384_1_1, H_canaliculatus_M_contigs12020_1_1, H_canaliculatus_M_contigs59654_1_1, H_canaliculatus_M_contigs3482_2_3, H_canaliculatus_M_contigs77720_1_1, H_canaliculatus_M_contigs43450_1_3, H_canaliculatus_M_contigs28414_1_1, H_canaliculatus_M_contigs50146_2_1, H_canaliculatus_M_contigs46926_1_2, H_canaliculatus_M_contigs10999_1_2, H_canaliculatus_M_contigs38325_1_1, H_canaliculatus_M_contigs27776_1_1, H_canaliculatus_M_contigs68012_1_1, H_canaliculatus_M_contigs62133_1_1, H_canaliculatus_M_contigs67153_1_1, H_canaliculatus_M_contigs60562_1_1, H_canaliculatus_M_contigs59235_1_1, H_canaliculatus_M_contigs72591_1_1, H_canaliculatus_M_contigs75203_1_1, H_canaliculatus_M_contigs11964_1_1, H_canaliculatus_M_contigs3313_2_1, H_canaliculatus_M_contigs565_1_1, H_canaliculatus_M_contigs73919_1_1, H_canaliculatus_M_contigs70505_1_1, H_canaliculatus_M_contigs1306_1_1, H_canaliculatus_M_contigs17770_1_1, H_canaliculatus_M_contigs12136_1_1, H_canaliculatus_M_contigs14304_1_1, H_canaliculatus_M_contigs43181_1_1, H_canaliculatus_M_contigs68020_1_1, H_canaliculatus_M_contigs43731_1_1, H_canaliculatus_M_contigs53778_1_1, H_canaliculatus_M_contigs17481_2_1, H_canaliculatus_M_contigs185_1_1, H_canaliculatus_M_contigs10334_1_1, H_canaliculatus_M_contigs1487_1_1, H_canaliculatus_M_contigs25390_1_1, H_canaliculatus_M_contigs62552_1_1, H_canaliculatus_M_contigs15577_1_1, H_canaliculatus_M_contigs34203_1_1, H_canaliculatus_M_contigs10722_2_1, H_canaliculatus_M_contigs57898_1_1, H_canaliculatus_M_contigs6846_1_2, H_canaliculatus_M_contigs17787_1_1, H_canaliculatus_M_contigs28239_1_1, H_canaliculatus_M_contigs11596_3_1, H_canaliculatus_M_contigs44067_1_1, H_canaliculatus_M_contigs50480_1_1, H_canaliculatus_M_contigs4360_1_2